MapMan bin: Protein modification > phosphorylation > CAMK protein kinase superfamily > SNF1-related SnRK1 kinase complex > catalytic subunit alpha
Species: Populus trichocarpa
Database: MapMan bin assignment (PLAZA 5.0)
Identifier: 18.4.5.1.1
Parent bin: Protein modification > phosphorylation > CAMK protein kinase superfamily > SNF1-related SnRK1 kinase complex

Genes assigned to this bin (3):
- LOC7461096 (SNF1-related protein kinase catalytic subunit alpha KIN10)
- LOC7480582 (SNF1-related protein kinase catalytic subunit alpha KIN10)
- LOC7497360 (SNF1-related protein kinase catalytic subunit alpha KIN10)
